# Phytohormone action > brassinosteroid > perception and signal transduction > receptor complex > signalling protein kinase (BSK)

Organism: Allium sativum
Source: MapMan bin assignment (PLAZA 5.0)

Genes assigned to this bin (4):
Asa2G05409 Asa3G04519 Asa5G04307 Asa5G05911

Identifier: 11.3.2.1.4
Parent bin: Phytohormone action > brassinosteroid > perception and signal transduction > receptor complex
